L-alanine degradation via transaminase pathway in Colletotrichum incanum

Class: Amino-acid degradation. Proteins placed by automatic annotation (unreviewed entries).

Other members. Genes: CI238_01760 (A0A167BXW8)
